One subsystem of EMBL GEMs Thalassobius mediterraneus CECT 5383, a genome-scale metabolic model of Thalassobius mediterraneus CECT 5383: 66 reactions and 66 genes.
The model file names no subsystems; reactions are grouped by the subsystem or pathway that their identifiers have in BiGG, VMH, KEGG or MetaCyc, so a group may be only a fragment of its pathway.

- H2O + 2-Hydroxyhepta-2-4-dienedioate -> 2,4-Dihydroxyhept-2-enedioate in the cytosol. 2hh24dd hydratase, no gene assigned.
- 2,4-Dihydroxyhept-2-enedioate -> Pyruvate + Succinic semialdehyde in the cytosol. 2,4-dihydroxyhept-2-ene-1,7-dioic acid aldolase (EC 4.1.2.52), encoded by WP_058317733.1.
- 5-Dehydro-D-gluconate + H+ + NADPH <-> D-Gluconate + NADP+ in the cytosol. 5-dehydro-D-gluconate reductase (EC 1.1.1.69), encoded by WP_058318886.1.
- D-Ribulose 5-phosphate <-> D-Arabinose 5-phosphate in the cytosol. Arabinose-5-phosphate isomerase (EC 5.3.1.13), encoded by WP_058317471.1 or WP_058318938.1 or WP_058319099.1.
- ATP + CoA + Propionate (n-C3:0) -> ADP + Phosphate + Propanoyl-CoA in the cytosol. Acetate-CoA ligase (ADP-forming) (EC 6.2.1.13), encoded by WP_058317475.1.
- 2-Oxobutanoate + CoA + Ferredoxin (oxidized form 4:2) <-> CO2 + H+ + Propanoyl-CoA + Ferredoxin (reduced form 4:2) in the cytosol. Pyruvate synthase, no gene assigned.
- 4-Methyl-2-oxopentanoate + CoA + Ferredoxin (oxidized form 4:2) <-> CO2 + H+ + Isovaleryl-CoA + Ferredoxin (reduced form 4:2) in the cytosol. 4-methyl-2-oxopentaoate dehydrogenase (ferredoxin), no gene assigned.
- (S)-3-Methyl-2-oxopentanoate + CoA + Ferredoxin (oxidized form 4:2) <-> CO2 + H+ + 2-Methylbutanoyl-CoA + Ferredoxin (reduced form 4:2) in the cytosol. 3-methyl-2-oxopentanoate dehydrogenase (ferredoxin), no gene assigned.
- Succinyl-CoA + 3-Methylbutanoic acid <-> Succinate + Isovaleryl-CoA in the cytosol. 3-oxoacid CoA-transferase (Succinyl-CoA: 3-methylbutanoate), no gene assigned.
- N-acetylmuramate 6-phosphate + H2O -> N-Acetyl-D-glucosamine 6-phosphate + D-Lactate in the cytosol. N-acetylmuramate 6-phosphate hydrolase (EC 4.2.1.126), no gene assigned.
- N-Acetyl-D-glucosamine 6-phosphate + H2O -> Acetate + D-Glucosamine 6-phosphate in the cytosol. N-acetylglucosamine-6-phosphate deacetylase (EC 3.5.1.25), encoded by WP_058319951.1.
- D-Glyceraldehyde + H+ + NADH <-> Glycerol + NAD+ in the cytosol. Alcohol dehydrogenase (glycerol) (EC 1.1.1.72), encoded by WP_058318501.1 or WP_058319347.1.
- ATP + Glycerol -> ADP + Glycerol 3-phosphate + H+ in the cytosol. Glycerol kinase (EC 2.7.1.30), encoded by WP_058319311.1.
- Glycerol 3-phosphate + NADP+ <-> Dihydroxyacetone phosphate + H+ + NADPH in the cytosol. Glycerol-3-phosphate dehydrogenase (NADP) (EC 1.1.1.94), encoded by WP_058319515.1.
- NAD+ + Butanol <-> Butanal + H+ + NADH in the cytosol. Alcohol dehydrogenase (butanol) (EC 1.1.1, 1.1.1.-), encoded by WP_058318501.1.
- Butanal + H2O + NAD+ -> Butyrate (n-C4:0) + 2 H+ + NADH in the cytosol. Aldehyde dehydrogenase (butanal, NAD), encoded by WP_058319251.1.
- H2O + NAD+ + Phenylacetaldehyde <-> 2 H+ + NADH + Phenylacetic acid in the cytosol. Aldehyde dehydrogenase (phenylacetaldehyde, NAD) (EC 1.2.1.5), encoded by WP_058318390.1 or WP_058318502.1.
- ATP + CoA + Phenylacetic acid -> AMP + Phenylacetyl-CoA + Diphosphate in the cytosol. Phenylacetate-CoA ligase (EC 6.2.1.30), encoded by WP_058319428.1.
- H+ + NADPH + O2 + Phenylacetyl-CoA -> H2O + NADP+ + Ring 1,2-epoxyphenylacetyl-CoA in the cytosol. Ring 1,2-phenylacetyl-CoA epoxidase (NADPH), no gene assigned.
- Ring 1,2-epoxyphenylacetyl-CoA <-> 2-oxepin-2(3H)-ylideneacetyl-CoA in the cytosol. Ring 1,2-epoxyphenylacetyl-CoA isomerase (oxepin-CoA forming), encoded by WP_058317596.1.
- 2-oxepin-2(3H)-ylideneacetyl-CoA + 2 H2O + NADP+ -> 3-oxo-5,6-dehydrosuberyl-CoA + 2 H+ + NADPH in the cytosol. Oxepin-CoA hydrolase/ 3-oxo-5,6-dehydrosuberyl-CoA semialdehyde dehydrogenase (NADP+), encoded by WP_058318628.1.
- 3-oxo-5,6-dehydrosuberyl-CoA + CoA -> 2,3-dehydroadipyl-CoA + Acetyl-CoA in the cytosol. 3-oxo-5,6-dehydrosuberyl-CoA thiolase (EC 2.3.1.223), encoded by WP_058317596.1 and WP_058319090.1.
- 2,3-dehydroadipyl-CoA + H2O <-> (3S)-3-Hydroxyadipyl-CoA in the cytosol. 2,3-dehydroadipyl-CoA hydratase (EC 4.2.1.17), encoded by WP_058319088.1.
- (3S)-3-Hydroxyadipyl-CoA + NAD+ <-> H+ + NADH + 3-Oxoadipyl-CoA in the cytosol. 3-hydroxyadipyl-CoA dehydrogenase (NAD+) (EC 1.1.1.35), no gene assigned.
- Allantoate + 2 H+ + 2 H2O -> CO2 + 2 Ammonium + (-)-Ureidoglycolate in the cytosol. Allantoate amidohydrolase (EC 3.5.3.9), encoded by WP_040175975.1.
- D Arabinose <-> D-Ribulose in the cytosol. L-fucose isomerase (EC 5.3.1.3), encoded by WP_058319558.1.
- H2O + Cyclic diguanosine monophosphate -> H+ + 5-Phosphoguanylyl(3->5)guanosine in the cytosol. 3,5-cyclic-nucleotide phosphodiesterase, encoded by WP_058317316.1 or WP_058317450.1 or WP_058317510.1 or WP_058318042.1 or WP_082645438.1 or WP_082645447.1.
- Cytidine + H2O -> Cytosine + D-Ribose in the cytosol. Cytidine hydrolase (EC 3.2.2.8), encoded by WP_058317395.1.
- ATP + D-Ribose -> ADP + H+ + Alpha-D-Ribose 5-phosphate in the cytosol. Ribokinase (EC 2.7.1.15), encoded by WP_058319273.1 or WP_058319563.1.
- Alpha-D-Ribose 1-phosphate <-> Alpha-D-Ribose 5-phosphate in the cytosol. Phosphopentomutase (EC 5.4.2, 5.4.2.2, 5.4.2.7), encoded by WP_058317182.1 or WP_058318791.1.
- ATP + Deoxyribose -> 2-Deoxy-D-ribose 5-phosphate + ADP + H+ in the cytosol. Deoxyribokinase (EC 2.7.1.15), encoded by WP_058319273.1.
- 2-Deoxy-D-ribose 5-phosphate -> Acetaldehyde + Glyceraldehyde 3-phosphate in the cytosol. Deoxyribose-phosphate aldolase (EC 4.1.2.4), encoded by WP_082645481.1.
- Acetaldehyde + H2O + NAD+ -> Acetate + 2 H+ + NADH in the cytosol. Aldehyde dehydrogenase (acetaldehyde, NAD) (EC 1.2.1.5), encoded by WP_058318181.1 or WP_058318223.1 or WP_058318390.1 or WP_058319251.1 or WP_058319359.1.
- 2-Deoxy-D-ribose 1-phosphate <-> 2-Deoxy-D-ribose 5-phosphate in the cytosol. Phosphopentomutase 2 (deoxyribose) (EC 5.4.2.7), encoded by WP_058318791.1.
- Formyl-CoA + Oxalate <-> Formate + Oxalyl-CoA in the cytosol. Formyl-CoA Transferase (EC 2.8.3.16), encoded by WP_058318242.1 or WP_058318317.1.
- Glycerol 2-phosphate + H2O -> Glycerol + Phosphate in the cytosol. Glycerol-2-phosphate phosphatase (EC 3.1.3.19), encoded by WP_058318066.1.
- Hydroxypyruvate <-> 2-Hydroxy-3-oxopropanoate in the cytosol. Hydroxypyruvate isomerase (EC 5.3.1.22), encoded by WP_058318422.1.
- 2-Hydroxy-3-oxopropanoate + H+ + NADH <-> (R)-Glycerate + NAD+ in the cytosol. Tartronate semialdehyde reductase (EC 1.1.1.60), encoded by WP_058317323.1.
- H+ + Hydroxypyruvate + NADH -> (R)-Glycerate + NAD+ in the cytosol. Hydroxypyruvate reductase (NADH) (EC 1.1.1.81), encoded by WP_058317114.1 or WP_058317184.1 or WP_058318545.1 or WP_058319010.1.
- H+ + Hydroxypyruvate + NADPH -> (R)-Glycerate + NADP+ in the cytosol. Hydroxypyruvate reductase (NADPH) (EC 1.1.1.81), encoded by WP_058317114.1 or WP_058317184.1.
- H2O + L-Lactaldehyde + NAD+ -> 2 H+ + L-Lactate + NADH in the cytosol. Lactaldehyde dehydrogenase (EC 1.2.1.22), encoded by WP_058318390.1 or WP_058319251.1 or WP_058319347.1.
- H+ + L-Lactaldehyde + NADH <-> (S)-Propane-1,2-diol + NAD+ in the cytosol. Lacaldehyde reductase (S-propane-1,2-diol forming) (EC 1.1.1.77), encoded by WP_058318501.1 or WP_058318822.1.
- 2-Methylcitrate -> Cis-2-Methylaconitate + H2O in the cytosol. 2-methylcitrate dehydratase (EC 4.2.1.79), no gene assigned.
- Cis-2-Methylaconitate + H2O <-> Methylisocitrate in the cytosol. 2-methylisocitrate dehydratase (EC 4.2.1.99), encoded by WP_058319012.1.
- Succinyl-CoA -> (S)-Methylmalonyl-CoA in the cytosol. Methylmalonyl-CoA mutase, encoded by WP_058319932.1.
- (R)-Methylmalonyl-CoA <-> (S)-Methylmalonyl-CoA in the cytosol. Methylmalonyl-CoA epimerase (EC 5.1.99.1), encoded by WP_058317125.1 or WP_058318144.1.
- Succinyl-CoA -> (R)-Methylmalonyl-CoA in the cytosol. Methylmalonyl-CoA mutase (EC 5.4.99.2), encoded by WP_058319932.1.
- Trehalose <-> Maltose in the cytosol. Maltose trehalose isomerase (EC 5.4.99.16), encoded by WP_058317442.1.
- 2-Phosphoglycolate + H2O -> Glycolate + Phosphate in the cytosol. Phosphoglycolate phosphatase (EC 3.1.3.18), encoded by WP_058318352.1.
- Glycolate + Ubiquinone-8 -> Glyoxylate + Ubiquinol-8 in the cytosol. Glycolate oxidase, encoded by WP_058319303.1 and WP_058319304.1 and WP_058319305.1.
- Glycolate + Menaquinone 8 -> Glyoxylate + Menaquinol 8 in the cytosol. Glycolate oxidase, encoded by WP_058319303.1 and WP_058319304.1 and WP_058319305.1.
- 2-Demethylmenaquinone 8 + Glycolate -> 2-Demethylmenaquinol 8 + Glyoxylate in the cytosol. Glycolate oxidase, encoded by WP_058319303.1 and WP_058319304.1 and WP_058319305.1.
- D-Glucose 1-phosphate <-> D-Glucose 6-phosphate in the cytosol. Phosphoglucomutase (EC 5.4.2.5), encoded by WP_058317182.1 or WP_058317509.1 or WP_058318478.1.
- D-Mannose 1-phosphate <-> D-Mannose 6-phosphate in the cytosol. Phosphomannomutase (EC 5.4.2.8), encoded by WP_058317182.1.
- D-Mannose 6-phosphate <-> D-Fructose 6-phosphate in the cytosol. Mannose-6-phosphate isomerase (EC 5.3.1.8), encoded by WP_058319578.1.
- D-Fructose 6-phosphate + H2O -> D-Fructose + Phosphate in the cytosol. D-fructose 6-phosphate phosphatase, no gene assigned.
- ATP + D-Fructose -> ADP + D-Fructose 6-phosphate + H+ in the cytosol. Hexokinase (D-fructose:ATP) (EC 2.7.1.4), encoded by WP_058319133.1.
- UDPglucose <-> UDPgalactose in the cytosol. UDPglucose 4-epimerase (EC 5.1.3.2), encoded by WP_058317440.1 or WP_058319103.1.
- H2O + Uridine -> D-Ribose + Uracil in the cytosol. Uridine hydrolase (EC 3.2.2.3), encoded by WP_058317395.1.
- ATP + L-Xylulose -> ADP + H+ + L-Xylulose 5-phosphate in the cytosol. L-xylulokinase (EC 2.7.1.53), no gene assigned.
- L-Xylulose 5-phosphate -> L-Ribulose 5-phosphate in the cytosol. L-xylulose 5-phosphate 3-epimerase (EC 5.1.3.22), no gene assigned.
- L-Ribulose 5-phosphate <-> D-Xylulose 5-phosphate in the cytosol. L-ribulose-phosphate 4-epimerase (EC 5.1.3.4), encoded by WP_082645372.1.
- Gamma-glutamyl-gamma-butyraldehyde + H2O + NADP+ <-> Gamma-glutamyl-gamma aminobutyric acid + 2 H+ + NADPH in the cytosol. Gamma-glutamyl-gamma aminobutyric acid dehydrogenase (EC 1.2.1.-), encoded by WP_058318390.1.
- Gamma-glutamyl-gamma aminobutyric acid + H2O -> 4-Aminobutanoate + L-Glutamate in the cytosol. Gamma-glutamyl-gamma-aminobutyric acid hydrolase (EC 3.5.1.94), encoded by WP_058319736.1.
- ATP + L-Glutamate + Putrescine -> ADP + Gamma-glutamyl-putrescine + H+ + Phosphate in the cytosol. Gamma glutamyl putrescine synthase (EC 6.3.1.11), encoded by WP_058317457.1 or WP_058319834.1.
- Gamma-glutamyl-putrescine + H2O + O2 -> Gamma-glutamyl-gamma-butyraldehyde + Hydrogen peroxide + Ammonium in the cytosol. Gamma glutamyl putrescine oxidase, encoded by WP_058317458.1.

Genes: WP_058318886.1, WP_058317471.1, WP_058318938.1, WP_058319099.1, WP_058317475.1, WP_058319951.1, WP_058318501.1, WP_058319347.1, WP_058318390.1, WP_058318502.1, WP_058318181.1, WP_058318223.1, WP_058319251.1, WP_058319359.1, WP_040175975.1, WP_058319558.1, WP_058317316.1, WP_058317450.1, WP_058317510.1, WP_058318042.1, WP_082645438.1, WP_082645447.1, WP_058317395.1, WP_058319088.1, WP_058317733.1, WP_058319273.1, WP_082645481.1, WP_058318242.1, WP_058318317.1, WP_058318066.1, WP_058319515.1, WP_058319736.1, WP_058317458.1, WP_058317457.1, WP_058319834.1, WP_058319303.1, WP_058319304.1, WP_058319305.1, WP_058319311.1, WP_058319133.1, WP_058318422.1, WP_058317114.1, WP_058317184.1, WP_058318545.1, WP_058319010.1, WP_058318822.1, WP_058319578.1, WP_058319012.1, WP_058317125.1, WP_058318144.1, WP_058319932.1, WP_058317442.1, WP_058318628.1, WP_058317596.1, WP_058319090.1, WP_058319428.1, WP_058318352.1, WP_058317182.1, WP_058317509.1, WP_058318478.1, WP_058318791.1, WP_058319563.1, WP_082645372.1, WP_058317323.1, WP_058317440.1, WP_058319103.1

Subsystem: Alternate Carbon Metabolism